Pathway: Peroxisome - Chelonia mydas (green sea turtle)
KEGG pathway cmy04146
Organism: Chelonia mydas (green sea turtle) (Eukaryotes > Animals > Reptiles > Testudines)
The steps and any description are KEGG's general ones. This genome's genes are matched to them by orthology.
Class: Cellular Processes > Transport and catabolism

Interactions and regulation (reference wiring, genes placed by orthology)
* Key: -> activation, -| inhibition, => induced expression, =| repressed expression, --- binding, -+- dissociation, ..> indirect effect, -/- lost interaction, ... state change.
* PEX1 is linked to PEX6 (relation type not given)
* PEX6 is linked to PEX26 (relation type not given)
* PEX7 is linked to PEX5L/PEX5 (relation type not given)
* PEX5L/PEX5 is linked to PEX14 (relation type not given)
* PEX13 is linked to PEX14 (relation type not given)

Genes
* IDH2 (102933036): isocitrate dehydrogenase [NADP], mitochondrial isoform X1 [K00031; EC 1.1.1.42]
* IDH1 (102943012): isocitrate dehydrogenase [NADP] cytoplasmic [K00031; EC 1.1.1.42]
* XDH (102945230): xanthine dehydrogenase/oxidase isoform X1 [K00106; EC 1.17.1.4, 1.17.3.2]
* ACOX1 (102942495): peroxisomal acyl-coenzyme A oxidase 1 isoform X1 [K00232; EC 1.3.3.6]
* ACOX3 (102945590): peroxisomal acyl-coenzyme A oxidase 3 isoform X1 [K00232; EC 1.3.3.6]
* DDO (102934324): D-aspartate oxidase isoform X1 [K00272; EC 1.4.3.1]
* DAO (102942158): D-amino-acid oxidase isoform X1 [K00273; EC 1.4.3.3]
* PIPOX (102939718): peroxisomal sarcosine oxidase [K00306; EC 1.5.3.1, 1.5.3.7]
* PAOX (102934388): peroxisomal N(1)-acetyl-spermine\/spermidine oxidase isoform X2 [K00308; EC 1.5.3.13]
* PHYH (102945710): phytanoyl-CoA dioxygenase, peroxisomal isoform X1 [K00477; EC 1.14.11.18]
* CRAT (102947827): carnitine O-acetyltransferase isoform X2 [K00624; EC 2.3.1.7]
* GNPAT (102940346): dihydroxyacetone phosphate acyltransferase isoform X1 [K00649; EC 2.3.1.42]
* BAAT (102939533): bile acid-CoA:amino acid N-acyltransferase [K00659; EC 2.3.1.65, 3.1.2.27, 3.1.2.2]
* 102947935: acyl-coenzyme A amino acid N-acyltransferase 1-like [K00659; EC 2.3.1.65, 3.1.2.27, 3.1.2.2]
* AGPS (102942743): alkyldihydroxyacetonephosphate synthase, peroxisomal isoform X1 [K00803; EC 2.5.1.26]
* AGXT (102946946): serine--pyruvate aminotransferase [K00830; EC 2.6.1.44, 2.6.1.45, 2.6.1.51]
* MVK (102936351): mevalonate kinase isoform X1 [K00869; EC 2.7.1.36]
* MLYCD (102942078): malonyl-CoA decarboxylase, mitochondrial isoform X1 [K01578; EC 4.1.1.9]
* HMGCL (102930378): hydroxymethylglutaryl-CoA lyase, mitochondrial isoform X1 [K01640; EC 4.1.3.4]
* HMGCLL1 (102935575): 3-hydroxymethyl-3-methylglutaryl-CoA lyase, cytoplasmic isoform X1 [K01640; EC 4.1.3.4]
* AMACR (102930451): alpha-methylacyl-CoA racemase [K01796; EC 5.1.99.4]
* ACSL1 (102931044): long-chain-fatty-acid--CoA ligase 1 isoform X1 [K01897; EC 6.2.1.3]
* ACSL5 (102932722): long-chain-fatty-acid--CoA ligase 5 [K01897; EC 6.2.1.3]
* ACSL6 (102933997): long-chain-fatty-acid--CoA ligase 6 isoform X4 [K01897; EC 6.2.1.3]
* ACSL4 (102943277): long-chain-fatty-acid--CoA ligase 4 isoform X2 [K01897; EC 6.2.1.3]
* ACSL3 (102945945): long-chain-fatty-acid--CoA ligase 3 isoform X5 [K01897; EC 6.2.1.3]
* NUDT13 (102932738): NAD(P)H pyrophosphatase NUDT13, mitochondrial isoform X1 [K03426; EC 3.6.1.22]
* NUDT12 (102944209): NAD-capped RNA hydrolase NUDT12 isoform X1 [K03426; EC 3.6.1.22]
* CAT (102933589): catalase [K03781; EC 1.11.1.6]
* SOD2 (102937950): superoxide dismutase [Mn], mitochondrial isoform X2 [K04564; EC 1.15.1.1]
* SOD1 (102934444): superoxide dismutase [Cu-Zn] isoform X1 [K04565; EC 1.15.1.1]
* ABCD2 (102933777): ATP-binding cassette sub-family D member 2 [K05676; EC 7.6.2.4]
* ABCD3 (102930807): ATP-binding cassette sub-family D member 3 isoform X2 [K05677; EC 7.6.2.4]
* ABCD4 (102936373): lysosomal cobalamin transporter ABCD4 isoform X5 [K05678; EC 7.6.2.8]
* CROT (102941072): peroxisomal carnitine O-octanoyltransferase [K05940; EC 2.3.1.137]
* PEX2 (102946443): peroxisome biogenesis factor 2 [K06664; EC 2.3.2.27, 2.3.2.36]
* ACAA1 (102932084): 3-ketoacyl-CoA thiolase, peroxisomal isoform X1 [K07513; EC 2.3.1.16]
* EHHADH (102939101): peroxisomal bifunctional enzyme [K07514; EC 4.2.1.17, 1.1.1.35, 5.3.3.8]
* PECR (102941134): peroxisomal trans-2-enoyl-CoA reductase [K07753; EC 1.3.1.38]
* EPHX2 (102944771): bifunctional epoxide hydrolase 2 isoform X1 [K08726; EC 3.3.2.10, 3.1.3.76]
* SLC27A2 (102929566): very long-chain acyl-CoA synthetase [K08746; EC 6.2.1.-, 6.2.1.3]
* SLC27A5 (102943144): bile acyl-CoA synthetase isoform X1 [K08746; EC 6.2.1.-, 6.2.1.3]
* SCP2 (102931842): sterol carrier protein 2 isoform X2 [K08764; EC 2.3.1.176]
* ACOX2 (102935400): peroxisomal acyl-coenzyme A oxidase 2 [K10214; EC 1.17.99.3]
* 119567966: dehydrogenase/reductase SDR family member 4 [K11147; EC 1.1.-.-]
* PRDX5 (102933984): peroxiredoxin-5, mitochondrial [K11187; EC 1.11.1.24]
* HAO2 (102935106): hydroxyacid oxidase 2 isoform X1 [K11517; EC 1.1.3.15]
* HAO1 (102941794): hydroxyacid oxidase 1 [K11517; EC 1.1.3.15]
* ACOT8 (102946356): acyl-coenzyme A thioesterase 8 isoform X1 [K11992; EC 3.1.2.27]
* HACL1 (102946745): 2-hydroxyacyl-CoA lyase 1 isoform X1 [K12261; EC 4.1.2.63]
* HSD17B4 (102933522): peroxisomal multifunctional enzyme type 2 isoform X1 [K12405; EC 1.1.1.-, 4.2.1.107, 4.2.1.119]
* ECH1 (102929410): delta(3,5)-Delta(2,4)-dienoyl-CoA isomerase, mitochondrial isoform X1 [K12663; EC 5.3.3.21]
* DECR2 (102939334): peroxisomal 2,4-dienoyl-CoA reductase [(3E)-enoyl-CoA-producing] isoform X2 [K13237; EC 1.3.1.124]
* ECI2 (102930931): enoyl-CoA delta isomerase 2 isoform X1 [K13239; EC 5.3.3.8]
* NOS2 (102946684): nitric oxide synthase, inducible [K13241; EC 1.14.13.39]
* PMVK (119564200): phosphomevalonate kinase isoform X1 [K13273; EC 2.7.4.2]
* PRDX1 (102932659): peroxiredoxin-1 [K13279; EC 1.11.1.24]
* GSTK1 (102930877): glutathione S-transferase kappa 1 isoform X1 [K13299; EC 2.5.1.18]
* 102940202: glutathione S-transferase kappa 1 [K13299; EC 2.5.1.18]
* PEX16 (102946961): peroxin-16 [K13335]
* PEX3 (102934905): peroxin-3 [K13336]
* PEX19 (102940619): peroxin-19 [K13337]
* PEX1 (102944296): peroxin-1 [K13338; EC 3.6.4.-]
* PEX6 (102930855): peroxin-6 [K13339; EC 3.6.4.-]
* PEX26 (102945595): peroxin-26 [K13340]
* PEX7 (102940736): peroxin-7 [K13341]
* PEX5L (102942299): peroxin-5 [K13342]
* PEX5 (102947279): peroxin-5 [K13342]
* PEX14 (102936256): peroxin-14 [K13343]
* PEX13 (102935945): peroxin-13 [K13344]
* PEX12 (102946879): peroxin-12 [K13345]
* PEX10 (102930078): peroxisome biogenesis factor 10 isoform X1 [K13346; EC 2.3.2.27]
* PXMP2 (102936089): peroxisomal membrane protein 2 [K13347]
* MPV17L2 (102936328): protein Mpv17 [K13348]
* MPV17 (102937711): protein Mpv17 [K13348]
* MPV17L (102940654): Mpv17-like protein [K13349]
* PXMP4 (102931071): peroxisomal membrane protein 4 [K13350]
* PEX11A (102945576): peroxisomal membrane protein 11A [K13351]
* PEX11B (102946190): peroxisomal membrane protein 11B [K13352]
* SLC25A17 (102931135): peroxisomal membrane protein PMP34 isoform X2 [K13354]
* NUDT19 (102946852): nucleoside diphosphate-linked moiety X motif 19 isoform X1 [K13355; EC 3.6.1.77]
* FAR1 (102930779): fatty acyl-CoA reductase 1 isoform X2 [K13356; EC 1.2.1.84]
* FAR2 (102933779): fatty acyl-CoA reductase 2 isoform X4 [K13356; EC 1.2.1.84]
* NUDT7 (102946230): peroxisomal coenzyme A diphosphatase NUDT7 isoform X2 [K17879; EC 3.6.1.77]
